Galactose metabolism in Parasitella parasitica

Class: Carbohydrate metabolism. Proteins placed by automatic annotation (unreviewed entries).

Member: galactokinase (EC 2.7.1.6). Genes: PARPA_11518.1 scaffold 44147 (A0A0B7NQG4)
  alpha-D-galactose + ATP = alpha-D-galactose 1-phosphate + ADP + H(+) [RHEA:13553]
Member: UDP-glucose--hexose-1-phosphate uridylyltransferase (EC 2.7.7.12). Genes: PARPA_06140.1 scaffold 21287 (A0A0B7N480)
  alpha-D-galactose 1-phosphate + UDP-alpha-D-glucose = alpha-D-glucose 1-phosphate + UDP-alpha-D-galactose [RHEA:13989]
Member: UDP-glucose 4-epimerase (EC 5.1.3.2). Genes: PARPA_06615.1 scaffold 22734 (A0A0B7NC94)
  UDP-alpha-D-glucose = UDP-alpha-D-galactose [RHEA:22168]
